Organism: Hordeum vulgare subsp. vulgare
Source: BarleyCyc enzyme list, placed on PMN pathways by enzyme name (computationally predicted pathway/genome database)

Reaction steps:
1. S-adenosyl-L-methionine + H+ => S-adenosyl 3-(methylsulfanyl)propylamine + CO2 (EC 4.1.1.50)
   enzyme: S-adenosylmethionine decarboxylase, encoded by HORVU.MOREX.r3.2HG0178690, HORVU.MOREX.r3.6HG0593620, HORVU.MOREX.r3.5HG0482470
2. spermidine + S-adenosyl 3-(methylsulfanyl)propylamine => H+ + spermine + S-methyl-5'-thioadenosine (EC 2.5.1.22)
   enzyme: spermine synthase, encoded by HORVU.MOREX.r3.7HG0708730, HORVU.MOREX.r3.5HG0470810

Genes (5): HORVU.MOREX.r3.2HG0178690, HORVU.MOREX.r3.6HG0593620, HORVU.MOREX.r3.5HG0482470, HORVU.MOREX.r3.7HG0708730, HORVU.MOREX.r3.5HG0470810

Pathway name: spermine biosynthesis

Identifier: ARGSPECAT-PWY
Pathway class: Amide, Amidine, Amine, and Polyamine Biosynthesis
Part of: superpathway of polyamine biosynthesis
Linked pathways: spermine -> β-alanine biosynthesis; S-adenosyl-L-methionine -> S-adenosyl-L-methionine biosynthesis; spermidine -> spermidine biosynthesis I
Evidence in the reference record: experimental
References: PMID 3157043, 9573363

Summary (from the reference record of this pathway):
General Information: The polyamines (the most common of which are putrescine, spermidine and spermine) are a group of positively charged organic polycations that are involved in many biological processes, including binding to nucleic acids, stabilizing membranes, and stimulating several enzymes. In plants, polyamines have been involved in senescence and morphogenesis [PMID 11537482]. Their specific molecular functions in vivo are however not yet fully understood. putrescine and spermidine are found in all life forms, and spermine is found mostly in eukaryotes. spermine is formed by the addition of a propylamine moiety to spermidine, catalyzed by an aminopropyltransferase termed spermine synthase. The propylamine group is transferred from S-adenosyl 3-(methylthio)propylamine, which is produced by the action of the pyruvoyl-containing enzyme adenosylmethionine decarboxylase. The other product of the aminopropyltransferase reaction is S-methyl-5'-thioadenosine (MTA), which is recycled back to L-methionine.
